Lipoprotein biosynthesis (N-acyl transfer) in Leptospira sarikeiensis

Class: Protein modification. Proteins placed by automatic annotation (unreviewed entries).

Member: apolipoprotein N-acyltransferase (EC 2.3.1.269). Genes: lnt (EHQ64_13720, A0A4R9K5Q6), lnt (EHQ64_11965, A0A4R9K7H0)
  N-terminal S-1,2-diacyl-sn-glyceryl-L-cysteinyl-[lipoprotein] + a glycerophospholipid = N-acyl-S-1,2-diacyl-sn-glyceryl-L-cysteinyl-[lipoprotein] + a 2-acyl-sn-glycero-3-phospholipid + H(+) [RHEA:48228]
